A KEGG organism pathway
Organism: Bordetella trematum (Prokaryotes > Bacteria > Betaproteobacteria > Bordetella)
Projected from a reference pathway through KEGG orthologs, so not all of it need apply to this organism.
Only part of this genome's gene assignments is listed here.

## Interactions and regulation (reference wiring, genes placed by orthology)
- Key: -> activation, -| inhibition, => induced expression, =| repressed expression, --- binding, -+- dissociation, ..> indirect effect, -/- lost interaction, ... state change.
- cheA -> cheY_1/cheY_2; cheB (phosphorylation)
- cheB -> trg_1/tap_2; aer (demethylation, inhibition)
- aer -> the complex of cheW + cheA
- trg_1/tap_2 -> the complex of cheW + cheA
- cheY_1/cheY_2 ..> the complex of fliN + CheC2 + fliG
- the complex of fliN + CheC2 + fliG ..> the complex of motA + motB
- cheD -> trg_1/tap_2; aer
- cheR -> trg_1/tap_2; aer (methylation, inhibition)
- cheZ -| cheY_1/cheY_2 (dephosphorylation)
- fliN -| cheY_1/cheY_2 (dephosphorylation)
- Serine -> tap_2
- tap_2 -> the complex of cheW + cheA

## Genes
- cheR (SAMEA390648703471): chemotaxis protein methyltransferase [K00575; EC 2.1.1.80]
- fliG (SAMEA390648703435): flagellar motor switch protein FliG [K02410]
- CheC2 (SAMEA390648703441): flagellar motor switch protein FliM [K02416]
- fliN (SAMEA390648703442): flagellar motor switch protein FliN [K02417]
- motA (SAMEA390648703477): chemotaxis protein MotA [K02556]
- motB (SAMEA390648703476): chemotaxis protein MotB [K02557]
- trg_1 (SAMEA390648703175): methyl-accepting chemotaxis protein [K03406]
- cheA (SAMEA390648703474): chemotaxis two-cpmponent sensor kinase [K03407; EC 2.7.13.3]
- cheW (SAMEA390648703473): purine-binding chemotaxis protein CheW [K03408]
- cheD (SAMEA390648700806): chemoreceptor glutamine deamidase CheD [K03411; EC 3.5.1.44]
- cheB (SAMEA390648703470): chemotaxis-specific methylesterase [K03412; EC 3.1.1.61, 3.5.1.44]
- cheY_1 (SAMEA390648703469): two-component system, chemotaxis family, chemotaxis protein CheY [K03413]
- cheY_2 (SAMEA390648703475): two-component system, chemotaxis family, chemotaxis protein CheY [K03413]
- cheZ (SAMEA390648703468): chemotaxis protein CheZ [K03414]
- aer (SAMEA390648703447): aerotaxis receptor [K03776]
- tap_2 (SAMEA390648703472): methyl-accepting chemotaxis protein [K05874]

Name of this pathway: Bacterial chemotaxis - Bordetella trematum
KEGG pathway btrm02030
Class: Cellular Processes > Cell motility

Chemotaxis is the process by which cells sense chemical gradients in their environment and then move towards more favorable conditions. In chemotaxis, events at the receptors control autophosphorylation of the CheA histidine kinase, and the phosphohistidine is the substrate for the response regulator CheY, which catalyzes the transfer of the phosphoryl group to a conserved aspartate. The resulting CheY-P can interact with the switch mechanism in the motor. This interaction causes a change in behavior, such as in direction or speed of rotation of flagella.
